EMBL GEMs Labrenzia alba CECT 7551: Lysine metabolism
Organism: Labrenzia alba CECT 7551
16 reactions and 11 genes.
The model file names no subsystems; reactions are grouped by the subsystem or pathway that their identifiers have in BiGG, VMH, KEGG or MetaCyc, so a group may be only a fragment of its pathway.

1. Lysine oxygenase, EC 1.13.12.2
   L-Lysine + O2 -> CO2 + H+ + H2O + 5-Aminopentanamide  (cytosol)

2. APENTAMAH, EC 3.5.1.30
   H2O + 5-Aminopentanamide -> 5-Aminopentanoate + Ammonia  (cytosol)
   Genes: WP_055676526.1

3. 5-aminopentanoate:2-oxoglutarate aminotransferase, EC 2.6.1.48
   2-Oxoglutarate + 5-Aminopentanoate <-> L-Glutamate + 5-Oxopentanoate  (cytosol)

4. 2 aminoadipate transaminase, EC 2.6.1.39
   L-Glutamate + 2 Oxoadipate <-> 2-Oxoglutarate + L 2 Aminoadipate  (cytosol)

5. D Lysine2 oxoglutarate aminotransferase
   2-Oxoglutarate + D-Lysine <-> D-Glutamate + 6-Amino-2-oxohexanoate  (cytosol)

6. PPD2CSPp spontaneous cyclization reaction
   6-Amino-2-oxohexanoate <-> H2O + Delta1-Piperideine-2-carboxylate  (cytosol)

7. L PipecolateNADP 2 oxidoreductase, EC 1.5.1.21
   H+ + NADPH + Delta1-Piperideine-2-carboxylate -> NADP+ + L-Pipecolate  (cytosol)
   Genes: WP_055674537.1

8. L Pipecolateoxygen 1 6 oxidoreductase, EC 1.5.3.7
   O2 + L-Pipecolate -> H+ + Hydrogen peroxide + 2,3,4,5-Tetrahydropyridine-2-carboxylate  (cytosol)
   Genes: WP_055678578.1

9. AAPSAS, EC 1.2.1.31, 1.4.1.18
   H+ + H2O + 2,3,4,5-Tetrahydropyridine-2-carboxylate <-> L 2 Aminoadipate 6 semialdehyde  (cytosol)

10. L-aminoadipate-semialdehyde dehydrogenase (NADH), EC 1.2.1.31
   H2O + NAD+ + L 2 Aminoadipate 6 semialdehyde -> 2 H+ + NADH + L 2 Aminoadipate  (cytosol)
   Genes: WP_055678112.1

11. Glutarate-semialdehyde:NAD+ oxidoreductase, EC 1.2.1.20
   H2O + NAD+ + 5-Oxopentanoate -> 2 H+ + NADH + Glutarate  (cytosol)
   Genes: WP_055675092.1 or WP_055676561.1 or WP_055678949.1

12. Glutaryl-CoA synthetase, EC 6.2.1.6
   ATP + CoA + Glutarate -> ADP + Phosphate + Glutaryl-CoA  (cytosol)
   Genes: WP_055677146.1

13. Glutaryl-CoA dehydrogenase (citosol), EC 1.3.99.7
   FAD + H+ + Glutaryl-CoA -> Crotonoyl-CoA + CO2 + FADH2  (cytosol)
   Genes: WP_055678162.1

14. Lysine racemase, EC 5.1.1.9
   L-Lysine <-> D-Lysine  (cytosol)

15. 2 Oxoadipatelipoamde 2 oxidoreductase decarboxylating and acceptor succinylating, EC 1.2.4.2
   H+ + 2 Oxoadipate + Lipoamide -> CO2 + S-Glutaryldihydrolipoamide  (cytosol)
   Genes: WP_055677144.1

16. Glutaryl CoAdihydrolipoamide S succinyltransferase, EC 2.3.1.61
   CoA + S-Glutaryldihydrolipoamide -> Dihydrolipoamide + Glutaryl-CoA  (cytosol)
   Genes: WP_055677145.1